MapMan bin: amino acid metabolism > synthesis > aromatic aa > chorismate > shikimate kinase
Species: Chlamydomonas reinhardtii
Database: MapMan bin assignment (MapMan 3, JGI v5.5)
Identifier: 13.1.6.1.5
Parent bin: amino acid metabolism > synthesis > aromatic aa > chorismate

Genes assigned to this bin (2):
- CHLRE_08g385750v5 (uncharacterized protein)
- CHLRE_10g436350v5 (uncharacterized protein)
